Arginine and proline metabolism in unclassified Selenomonadaceae (metagenomic species pangenome msp_1613)
Subsystem of Gut microbiome atlas model msp_1613, a genome-scale metabolic model of unclassified Selenomonadaceae (metagenomic species pangenome msp_1613). It holds 21 reactions.
The model file names no subsystems; reactions are grouped by the subsystem or pathway that their identifiers have in BiGG, VMH, KEGG or MetaCyc, so a group may be only a fragment of its pathway.

- L-Arginine + H+ => CO2 + Agmatine in the cytosol. L-Arginine carboxy-lyase (EC 4.1.1.19), no gene assigned.
- H2O + Agmatine => Urea + Putrescine in the cytosol. Agmatine amidinohydrolase (EC 3.5.3.11), no gene assigned.
- 2-Oxoglutarate + Putrescine <=> L-Glutamate + 4-Aminobutanal in the cytosol. putrescine:2-oxoglutarate aminotransferase (EC 2.6.1.29, 2.6.1.82), no gene assigned.
- ATP + L-Glutamate + H+ <=> ADP + L-Glutamyl 5-phosphate in the cytosol. ATP:L-glutamate 5-phosphotransferase (EC 2.7.2.11), no gene assigned.
- NADP + Phosphate + L-Glutamate5-semialdehyde <=> NADPH + L-Glutamyl 5-phosphate in the cytosol. L-Glutamate-5-semialdehyde:NADP+ 5-oxidoreductase (phosphorylationg) (EC 1.2.1.41), no gene assigned.
- Acetyl-CoA + L-Glutamate => CoA + H+ + N-Acetyl-L-glutamate in the cytosol. Acetyl-CoA:L-glutamate N-acetyltransferase (EC 2.3.1.1), no gene assigned.
- L-Glutamate + N-Acetylornithine <=> Ornithine + N-Acetyl-L-glutamate in the cytosol. N2-Acetyl-L-ornithine:L-glutamate N-acetyltransferase (EC 2.3.1.35), no gene assigned.
- Ornithine + H+ => CO2 + Putrescine in the cytosol. L-Ornithine carboxy-lyase (EC 4.1.1.17), no gene assigned.
- Ornithine + Carbamoylphosphate => Phosphate + 2 H+ + Citrulline in the cytosol. Carbamoyl-phosphate:L-ornithine carbamoyltransferase (EC 2.1.3.3), no gene assigned.
- ATP + H+ + N-Acetyl-L-glutamate <=> ADP + n-acetylglutamyl-phosphate in the cytosol. ATP:N-acetyl-L-glutamate 5-phosphotransferase (EC 2.7.2.8), no gene assigned.
- NADP + Phosphate + 2-Acetamido-5-oxopentanoate <=> NADPH + n-acetylglutamyl-phosphate in the cytosol. N-Acetyl-L-glutamate-5-semialdehyde:NADP+ 5-oxidoreductase (EC 1.2.1.38), no gene assigned.
- 2-Oxoglutarate + N-Acetylornithine <=> L-Glutamate + 2-Acetamido-5-oxopentanoate in the cytosol. N2-Acetyl-L-ornithine:2-oxoglutarate aminotransferase (EC 2.6.1.11), no gene assigned.
- H2O + NAD + 4-Aminobutanal => NADH + 2 H+ + GABA in the cytosol. 4-aminobutanal:NAD+ 1-oxidoreductase (EC 1.2.1.19, 1.2.1.3), no gene assigned.
- H2O + 2 H+ + N-Carbamoylputrescine => CO2 + NH3 + Putrescine in the cytosol. N-Carbamoylputrescine amidohydrolase (EC 3.5.1.53), no gene assigned.
- NAD + L-Proline <=> NADH + H+ + 1-Pyrroline-5-carboxylate in the cytosol. L-Proline:NAD+ 5-oxidoreductase (EC 1.5.1.2), no gene assigned.
- NADP + L-Proline <=> NADPH + H+ + 1-Pyrroline-5-carboxylate in the cytosol. L-Proline:NADP+ 5-oxidoreductase (EC 1.5.1.2), no gene assigned.
- H2O + H+ + Creatinine => NH3 + N-Methylhydantoin in the cytosol. Creatinine iminohydrolase (EC 3.5.4.21), no gene assigned.
- NAD + trans-4-Hydroxy-L-proline <=> NADH + H+ + 3-Hydroxy-L-1-pyrroline-5-carboxylate in the cytosol. trans-4-Hydroxy-L-proline:NAD+ 5-oxidoreductase (EC 1.5.1.2, 1.5.1.12), no gene assigned.
- NADP + trans-4-Hydroxy-L-proline <=> NADPH + H+ + 3-Hydroxy-L-1-pyrroline-5-carboxylate in the cytosol. trans-4-Hydroxy-L-proline:NADP+ 5-oxidoreductase (EC 1.5.1.2, 1.5.1.12), no gene assigned.
- D-Aspartate + 4-Hydroxy-2-oxoglutarate <=> Oxaloacetate + 4-Hydroxy-L-glutamate in the cytosol. D-Aspartate:2-oxoglutarate aminotransferase (EC 2.6.1.21), no gene assigned.
- H2O + O2 + gamma-L-Glutamylputrescine => NH3 + H2O2 + gamma-glutamyl-gamma-butyraldehyde in the cytosol. rxn05124 (EC 1.4.3.-), no gene assigned.